Organism: Glycine max
Source: MapMan bin assignment (PLAZA 5.0)

Genes assigned to this bin (2):
- LOC100499707 (uncharacterized LOC100499707)
- LOC100527632 (uncharacterized LOC100527632)

MapMan bin: Protein biosynthesis > ribosome biogenesis > large ribosomal subunit (LSU) > LSU processome > pre-60S ribosomal subunit nuclear export > export factor (Bud20)
Identifier: 17.1.2.2.2.3
Parent bin: Protein biosynthesis > ribosome biogenesis > large ribosomal subunit (LSU) > LSU processome > pre-60S ribosomal subunit nuclear export
